Organism: Shewanella halifaxensis HAW-EB4. Proteins placed by automatic annotation (unreviewed entries).

Member: enoyl-[acyl-carrier-protein] reductase (NADH) (EC 1.3.1.9); trans-2-enoyl-CoA reductase (NAD(+)) (EC 1.3.1.44). Genes: fabV (Shal_2739, B0TLS0), fabV (Shal_2763, B0TLU4)
  a 2,3-saturated acyl-[ACP] + NAD(+) = a (2E)-enoyl-[ACP] + NADH + H(+) [RHEA:10240]
  a 2,3-saturated acyl-CoA + NAD(+) = a (2E)-enoyl-CoA + NADH + H(+) [RHEA:18177]
Member: beta-ketoacyl-[acyl-carrier-protein] synthase III (EC 2.3.1.180). Genes: fabH (Shal_2559, B0TK96), fabH (Shal_1775, B0TQU5)
  malonyl-[ACP] + acetyl-CoA + H(+) = 3-oxobutanoyl-[ACP] + CO2 + CoA [RHEA:12080]
Member: 3-oxoacyl-[acyl-carrier-protein] reductase (EC 1.1.1.100). Genes: Shal_1777 (B0TQU7)
  a (3R)-hydroxyacyl-[ACP] + NADP(+) = a 3-oxoacyl-[ACP] + NADPH + H(+) [RHEA:17397]
Member: beta-ketoacyl-[acyl-carrier-protein] synthase I (EC 2.3.1.41). Genes: Shal_2654 (B0TL06)
  a fatty acyl-[ACP] + malonyl-[ACP] + H(+) = a 3-oxoacyl-[ACP] + holo-[ACP] + CO2 [RHEA:22836]
  (3Z)-decenoyl-[ACP] + malonyl-[ACP] + H(+) = 3-oxo-(5Z)-dodecenoyl-[ACP] + holo-[ACP] + CO2 [RHEA:54940]
Member: beta-ketoacyl-[acyl-carrier-protein] synthase I (EC 2.3.1.41); beta-ketoacyl-[acyl-carrier-protein] synthase II (EC 2.3.1.179). Genes: Shal_1779 (B0TQU9)
  a fatty acyl-[ACP] + malonyl-[ACP] + H(+) = a 3-oxoacyl-[ACP] + holo-[ACP] + CO2 [RHEA:22836]
  (9Z)-hexadecenoyl-[ACP] + malonyl-[ACP] + H(+) = 3-oxo-(11Z)-octadecenoyl-[ACP] + holo-[ACP] + CO2 [RHEA:55040]
Other members. Genes: Shal_3010 (B0TPB2), Shal_0366 (B0TPS0), Shal_0369 (B0TPS3), acpP (Shal_0380, B0TPT4), acpP (Shal_1778, B0TQU8), Shal_0595 (B0TS35)

Pathway: fatty acid biosynthesis (lipid metabolism) in Shewanella halifaxensis HAW-EB4.
